Propanoate degradation in Ancylomarina subtilis

Class: Organic acid metabolism. Proteins placed by automatic annotation (unreviewed entries).

Member: aconitate hydratase (EC 4.2.1.3); 2-methylisocitrate dehydratase (EC 4.2.1.99). Genes: EV201_1498 (A0A4Q7VL70)
  citrate = D-threo-isocitrate [RHEA:10336]
  (2S,3R)-3-hydroxybutane-1,2,3-tricarboxylate = 2-methyl-cis-aconitate + H2O [RHEA:17941]
